FMN biosynthesis in Metarhizium guizhouense ARSEF 977

Class: Cofactor biosynthesis. Proteins placed by automatic annotation (unreviewed entries).

Sub-pathway: FMN from riboflavin (ATP route)
Step 1 of 1: riboflavin kinase (EC 2.7.1.26). Genes: MGU_03673 (A0A0B4HIC4), MGU_00513 (A0A0B4ICZ6)
  riboflavin + ATP = FMN + ADP + H(+) [RHEA:14357]
